Organism: Petunia axillaris
Source: MapMan bin assignment (PLAZA 5.0)

Genes assigned to this bin (1):
- Peaxi162Scf00085g00528

MapMan bin: Cell cycle organisation > mitosis and meiosis > sister chromatid separation > spindle assembly checkpoint machinery > checkpoint protein (TANMEI)
Identifier: 13.3.4.5.7
Parent bin: Cell cycle organisation > mitosis and meiosis > sister chromatid separation > spindle assembly checkpoint machinery
